Arginine biosynthesis in Candidatus Niyogibacteria bacterium

Genome GCA_016432485.1 (Other_Bacteria); 2 of 12 orthologous groups present.

- ArgA, N-acetylglutamate synthase (COG1246; EC 2.3.1.1): HYY55_03785 (QQG46054.1, 155 aa)
- ArgD, Acetylornithine aminotransferase (COG0160; EC 2.6.1.11): HYY55_03505 (QQG46007.1, 464 aa)
Not found in this genome: ArgJ (COG1364), ArgB (COG0548), ArgC (COG0002), ArgD (COG4992), ArgE (COG0624), CarA (COG0505), CarB (COG0458), ArgF (COG0078), ArgG (COG0137), ArgH (COG0165)
